beta-Alanine metabolism in unclassified Clostridiales Family XIII. Incertae Sedis (metagenomic species pangenome msp_0851)
Subsystem of Gut microbiome atlas model msp_0851, a genome-scale metabolic model of unclassified Clostridiales Family XIII. Incertae Sedis (metagenomic species pangenome msp_0851). It holds 3 reactions.
The model file names no subsystems; reactions are grouped by the subsystem or pathway that their identifiers have in BiGG, VMH, KEGG or MetaCyc, so a group may be only a fragment of its pathway.

1. beta-Aminopropion aldehyde:NAD+ oxidoreductase (rxn00653), EC 1.2.1.3
   H2O + NAD + 3-Aminopropanal -> NADH + 2 H+ + beta-Alanine  (cytosol)

2. 3-Aminopropanoate:2-oxoglutarate aminotransferase (rxn00657), EC 2.6.1.19, 2.6.1.55
   2-Oxoglutarate + beta-Alanine <-> L-Glutamate + 3-Oxopropanoate  (cytosol)

3. (R)-Pantoate:beta-alanine ligase (AMP-forming) (rxn01791), EC 6.3.2.1
   ATP + beta-Alanine + Pantoate -> PPi + AMP + PAN  (cytosol)